Pathway: Amino sugar and nucleotide sugar metabolism - Berkelbacteria bacterium GW2011_GWE1_39_12
KEGG pathway bbgw00520
Organism: Berkelbacteria bacterium GW2011_GWE1_39_12 (Prokaryotes > Bacteria > Bacteria incertae sedis > Bacteria candidate phyla)
Genes are placed on KEGG's reference pathway by orthology. The organism may not use every step.
Class: Metabolism > Glycan biosynthesis and metabolism

[GDP-Man biosynthesis, Fru-6P => GDP-Man (module M01000, complete in this genome)]
Step 1: D-Fructose 6-phosphate <=> D-Mannose 6-phosphate. D-Mannose 6-phosphate <=> D-Fructose 6-phosphate (R00772, EC 5.3.1.8). Catalysed by glucose/mannose-6-phosphate isomerase: UT28_C0001G0991.
Step 2: D-Mannose 6-phosphate <=> D-Mannose 1-phosphate (R01818, EC 5.4.2.8). Catalysed by phosphomannomutase: UT28_C0001G0345.
Step 3: D-Mannose 1-phosphate <=> GDP-mannose. GTP + D-Mannose 1-phosphate <=> Diphosphate + GDP-mannose (R00885, EC 2.7.7.13). Catalysed by mannose-1-phosphate guanylyltransferase: UT28_C0001G0031.

[UDP-MurNAc biosynthesis, Fru-6P => UDP-MurNAc (module M00995, partly present)]
Step 1: D-Fructose 6-phosphate => D-Glucosamine 6-phosphate. Reaction R00768. No gene is listed for this step.
Step 2: D-Glucosamine 6-phosphate <=> alpha-D-Glucosamine 1-phosphate. Reaction R02060. No gene is listed for this step.
Step 3: alpha-D-Glucosamine 1-phosphate => N-Acetyl-alpha-D-glucosamine 1-phosphate. Acetyl-CoA + alpha-D-Glucosamine 1-phosphate <=> CoA + N-Acetyl-alpha-D-glucosamine 1-phosphate (R05332, EC 2.3.1.157). Catalysed by bifunctional UDP-N-acetylglucosamine pyrophosphorylase / glucosamine-1-phosphate N-acetyltransferase: UT28_C0001G1021, glmU (UT28_C0001G0134).
Step 4: N-Acetyl-alpha-D-glucosamine 1-phosphate => UDP-N-acetyl-alpha-D-glucosamine. UTP + N-Acetyl-alpha-D-glucosamine 1-phosphate <=> Diphosphate + UDP-N-acetyl-alpha-D-glucosamine (R00416, EC 2.7.7.23). Catalysed by bifunctional UDP-N-acetylglucosamine pyrophosphorylase / glucosamine-1-phosphate N-acetyltransferase: UT28_C0001G1021, glmU.
Step 5: UDP-N-acetyl-alpha-D-glucosamine => UDP-N-acetyl-3-(1-carboxyvinyl)-D-glucosamine. Phosphoenolpyruvate + UDP-N-acetyl-alpha-D-glucosamine <=> UDP-N-acetyl-3-(1-carboxyvinyl)-D-glucosamine + Orthophosphate (R00660, EC 2.5.1.7). Catalysed by UDP-N-acetylglucosamine 1-carboxyvinyltransferase: UT28_C0001G0997.
Step 6: UDP-N-acetyl-3-(1-carboxyvinyl)-D-glucosamine => UDP-N-acetylmuramate. UDP-N-acetylmuramate + NAD+ <=> UDP-N-acetyl-3-(1-carboxyvinyl)-D-glucosamine + NADH + H+ (R03191, EC 1.3.1.98). Catalysed by UDP-N-acetylmuramate dehydrogenase: murB (UT28_C0001G0112). Alternatively: UDP-N-acetylmuramate + NADP+ <=> UDP-N-acetyl-3-(1-carboxyvinyl)-D-glucosamine + NADPH + H+ (R03192, EC 1.3.1.98). Catalysed by UDP-N-acetylmuramate dehydrogenase: murB.

[Further reactions]
- D-Glucose 1-phosphate <=> UDP-glucose. UTP + D-Glucose 1-phosphate <=> Diphosphate + UDP-glucose (R00289, EC 2.7.7.9). Catalysed by UTP--glucose-1-phosphate uridylyltransferase: UT28_C0001G0430.
- alpha-D-Galactose 1-phosphate <=> UDP-alpha-D-galactose. UDP-glucose + alpha-D-Galactose 1-phosphate <=> D-Glucose 1-phosphate + UDP-alpha-D-galactose (R00955, EC 2.7.7.12). Catalysed by UDPglucose--hexose-1-phosphate uridylyltransferase: UT28_C0001G0642.
- UDP-glucose <=> UDP-alpha-D-galactose (R00291, EC 5.1.3.2). Catalysed by UDP-glucose 4-epimerase: galE (UT28_C0001G0650).
- alpha-D-Glucose 6-phosphate <=> beta-D-Fructose 6-phosphate (R02740, EC 5.3.1.9). Catalysed by glucose/mannose-6-phosphate isomerase: UT28_C0001G0991.
- alpha-D-Glucose 6-phosphate <=> D-Fructose 6-phosphate (R13199, EC 5.3.1.9). Catalysed by glucose/mannose-6-phosphate isomerase: UT28_C0001G0991.

[Other genes on the map]
- UT28_C0001G0388: dTDP-D-glucose 4,6-dehydratase [K15894; EC 4.2.1.115]
- UT28_C0001G0399: pseudaminic acid synthase [K15898; EC 2.5.1.97]
- UT28_C0001G0394: pseudaminic acid CMP-transferase, N-acylneuraminate cytidylyltransferase [K15899; EC 2.7.7.81]

[Modules complete in this genome]
- GDP-Man biosynthesis, Fru-6P => GDP-Man (M01000)
